Organism: Chroogloeocystis siderophila 5.2 s.c.1. Proteins placed by automatic annotation (unreviewed entries).

Sub-pathway: (S)-dihydroorotate from bicarbonate
Step 1 of 3: carbamoyl-phosphate synthase (glutamine-hydrolyzing) (EC 6.3.5.5); glutaminase (EC 3.5.1.2). Genes: carA (NIES1031_13950, A0A1U7HPL5)
  hydrogencarbonate + L-glutamine + 2 ATP + H2O = carbamoyl phosphate + L-glutamate + 2 ADP + phosphate + 2 H(+) [RHEA:18633]
  L-glutamine + H2O = L-glutamate + NH4(+) [RHEA:15889]
Step 1 of 3: carbamoyl-phosphate synthase (glutamine-hydrolyzing) (EC 6.3.5.5); carbamoyl-phosphate synthase (ammonia) (EC 6.3.4.16). Genes: carB (NIES1031_03860, A0A1U7HXL0)
  hydrogencarbonate + L-glutamine + 2 ATP + H2O = carbamoyl phosphate + L-glutamate + 2 ADP + phosphate + 2 H(+) [RHEA:18633]
  hydrogencarbonate + NH4(+) + 2 ATP = carbamoyl phosphate + 2 ADP + phosphate + 2 H(+) [RHEA:18029]
Step 2 of 3: aspartate carbamoyltransferase (EC 2.1.3.2). Genes: pyrB (NIES1031_05930, A0A1U7HWX7)
  carbamoyl phosphate + L-aspartate = N-carbamoyl-L-aspartate + phosphate + H(+) [RHEA:20013]

Sub-pathway: orotate from (S)-dihydroorotate (quinone route)
Step 1 of 1: dihydroorotate dehydrogenase (quinone) (EC 1.3.5.2). Genes: pyrD (NIES1031_09575, A0A1U7HUH7)
  (S)-dihydroorotate + a quinone = orotate + a quinol [RHEA:30187]

Sub-pathway: UMP from orotate
Step 1 of 2: orotate phosphoribosyltransferase (EC 2.4.2.10). Genes: pyrE (NIES1031_12200, A0A1U7HQC8), pyrE (NIES1031_05765, A0A1U7HWU7)
  orotidine 5'-phosphate + diphosphate = orotate + 5-phospho-alpha-D-ribose 1-diphosphate [RHEA:10380]
Step 2 of 2: orotidine-5'-phosphate decarboxylase (EC 4.1.1.23). Genes: pyrF (NIES1031_09550, A0A1U7HTV4)
  orotidine 5'-phosphate + H(+) = UMP + CO2 [RHEA:11596]
Step 2 of 2: orotidine-5'-phosphate decarboxylase (EC 4.1.1.23); orotate phosphoribosyltransferase (EC 2.4.2.10). Genes: pyrE (NIES1031_01100, A0A1U7HZX5)
  orotidine 5'-phosphate + H(+) = UMP + CO2 [RHEA:11596]
  orotidine 5'-phosphate + diphosphate = orotate + 5-phospho-alpha-D-ribose 1-diphosphate [RHEA:10380]

Not placed at a step:
Other members. Genes: NIES1031_18865 (A0A1U7HHT6)

Pathway: UMP biosynthesis via de novo pathway (pyrimidine metabolism) in Chroogloeocystis siderophila 5.2 s.c.1.
